EMBL GEMs Nocardia donostiensis W9944: Reactions with no subsystem
Organism: Nocardia donostiensis W9944
20 reactions and 15 genes.

1. Alcohol dehydrogenase (propanol), EC 1.1.1.202
   NAD+ + 1-Propanol ⇌ H+ + NADH + Propanal  (cytosol)
   Genes: WP_077120247.1

2. Cysteine lyase (nadph)
   L-Cysteine + H+ + NADPH → L-Alanine + Hydrogen sulfide + NADP+  (cytosol)
   Genes: WP_077116861.1

3. Biomass reaction
   0.000215957 10-Formyltetrahydrofolate + 0.497466 L-Alanine + 0.000215957 S-Adenosyl-L-methionine + 0.286451 L-Arginine + 0.233442 L-Asparagine + 0.233442 L-Aspartate + 52.4155 ATP + 0.00504062 Calcium + 0.00504062 Chloride + 0.000557809 CoA + 9.68419e-05 Co2+ + 0.129292 CTP + 0.000686609 Cu2+ + 0.0886878 L-Cysteine + 0.0253397 DATP + 0.0261638 DCTP + 0.0261638 DGTP + 0.0253397 DTTP + 0.000215957 FAD + 0.00650293 Fe2+ + 0.00756142 Fe3+ + 0.254849 L-Glutamine + 0.254849 L-Glutamate + 0.59329 Glycine + 0.208303 GTP + 47.0666 H2O + 0.0917461 L-Histidine + 0.281354 L-Isoleucine + 0.189029 Potassium + 0.436303 L-Leucine + 0.332324 L-Lysine + 0.148832 L-Methionine + 0.00840103 Magnesium + 0.000215957 5,10-Methylenetetrahydrofolate + 0.000669178 Mn2+ + 9.68419e-05 Menaquinol 8 + 0.00177318 NAD+ + 0.000432883 NADP+ + 0.179414 L-Phenylalanine + 0.214074 L-Proline + 0.000215957 Pyridoxal 5'-phosphate + 0.000215957 Riboflavin + 0.208977 L-Serine + 0.004201 Sulfate + 0.000215957 5,6,7,8-Tetrahydrofolate + 0.000215957 Thiamine diphosphate + 0.245675 L-Threonine + 0.0550478 L-Tryptophan + 0.133541 L-Tyrosine + 0.0968419 Undecaprenyl-diphospho-N-acetylmuramoyl-(N-acetylglucosamine)-L-ala-D-glu-meso-2,6-diaminopimeloyl-D-ala-D-ala + 0.139553 UTP + 0.409798 L-Valine + 0.000330231 Zinc → 52.2462 ADP + 52.2462 H+ + 52.242 Phosphate + 0.749462 Diphosphate  (cytosol)

4. CYSS2, EC 2.5.1.47
   O-Acetyl-L-serine + Thiosulfate → Acetate + S-Sulfo-L-cysteine  (cytosol)
   Genes: WP_077115252.1

5. 3 hydroxyacyl CoA dehydratase  3 hydroxydodecanoyl CoA
   (S)-3-Hydroxydodecanoyl-CoA ⇌ H2O + Trans Dodec 2 enoyl CoA  (cytosol)
   Genes: WP_077114678.1 or WP_077115632.1

6. 3 hydroxyacyl CoA dehydrogenase  acetoacetyl CoA
   Acetoacetyl-CoA + H+ + NADH ⇌ NAD+ + S 3 Hydroxybutyryl CoA  (cytosol)
   Genes: WP_077116765.1

7. 3 hydroxyacyl CoA dehydratase  3 hydroxybutanoyl CoA
   S 3 Hydroxybutyryl CoA ⇌ Crotonoyl-CoA + H2O  (cytosol)
   Genes: WP_077114678.1 or WP_077115632.1

8. HOPNTAL3, EC 4.1.3.39
   4-Hydroxy-2-oxopentanoate → Acetaldehyde + Pyruvate  (cytosol)
   Genes: WP_081513908.1

9. Acetohydroxy acid isomeroreductase, EC 1.1.1.86
   (S)-2-Acetolactate + H+ + NADPH → (R)-2,3-Dihydroxy-3-methylbutanoate + NADP+  (cytosol)
   Genes: WP_077115818.1

10. 3-ketoacyl-CoA thiolase, EC 2.3.1.9
   3-Oxohexanoyl-CoA + CoA → Acetyl-CoA + Butanoyl-CoA  (cytosol)
   Genes: WP_077115713.1 or WP_077120588.1 or WP_077121314.1

11. 3-ketoacyl-CoA thiolase, EC 2.3.1.9
   3-Oxooctanoyl-CoA + CoA → Acetyl-CoA + Hexanoyl-CoA (n-C6:0CoA)  (cytosol)
   Genes: WP_077115713.1 or WP_077120588.1 or WP_077121314.1

12. 3-ketoacyl-CoA thiolase, EC 2.3.1.9
   3-Oxodecanoyl-CoA + CoA → Acetyl-CoA + Octanoyl-CoA (n-C8:0CoA)  (cytosol)
   Genes: WP_077115713.1 or WP_077120588.1 or WP_077121314.1

13. 3-ketoacyl-CoA thiolase, EC 2.3.1.9
   3-Oxododecanoyl-CoA + CoA → Acetyl-CoA + Decanoyl-CoA (n-C10:0CoA)  (cytosol)
   Genes: WP_077115713.1 or WP_077120588.1 or WP_077121314.1

14. 3-ketoacyl-CoA thiolase, EC 2.3.1.9
   3-Oxotetradecanoyl-CoA + CoA → Acetyl-CoA + Dodecanoyl-CoA (n-C12:0CoA)  (cytosol)
   Genes: WP_077115713.1 or WP_077120588.1 or WP_077121314.1

15. 3-ketoacyl-CoA thiolase, EC 2.3.1.9
   3-Oxohexadecanoyl-CoA + CoA → Acetyl-CoA + Tetradecanoyl-CoA (n-C14:0CoA)  (cytosol)
   Genes: WP_077115713.1 or WP_077120588.1 or WP_077121314.1

16. Nicotinate phosphoribosyltransferase
   Nicotinate D-ribonucleotide + Diphosphate ⇌ H+ + Nicotinate + 5-Phospho-alpha-D-ribose 1-diphosphate  (cytosol)
   Genes: WP_077118946.1

17. Phosphoglycerate mutase, EC 5.4.2.12
   3-Phospho-D-glycerate ⇌ D-Glycerate 2-phosphate  (cytosol)
   Genes: WP_077120680.1

18. PPGKr, EC 3.1.3.9
   D-Glucose 6-phosphate + H2O → D-Glucose + Phosphate  (cytosol)
   Genes: WP_077117883.1

19. Cystathionine b lyase
   H2O + L Cystathionine → L-Homocysteine + Ammonium + Pyruvate  (cytosol)

20. Cystathionine b synthase
   L-Homocysteine + L-Serine → H2O + L Cystathionine  (cytosol)
   Genes: WP_081511881.1

Genes: WP_077120247.1, WP_077116861.1, WP_077115252.1, WP_081511881.1, WP_077114678.1, WP_077115632.1, WP_077116765.1, WP_081513908.1, WP_077115818.1, WP_077115713.1, WP_077120588.1, WP_077121314.1, WP_077118946.1, WP_077120680.1, WP_077117883.1